Sphingolipid metabolism - Halorubrum ezzemoulense
KEGG pathway hezz00600
Organism: Halorubrum ezzemoulense (Prokaryotes > Archaea > Methanobacteriota > Halorubrum)
Genes are placed on KEGG's reference pathway by orthology. The organism may not use every step.
Class: Metabolism > Lipid metabolism

## Reactions
- Digalactosylceramide => Galactosylceramide. Digalactosylceramide + H2O <=> Galactosylceramide + D-Galactose (R04019, EC 3.2.1.22). Catalysed by alpha-galactosidase: EO776_01625.
- alpha-D-Galactosyl-(1->4)-beta-D-galactosyl-(1->4)-beta-D-glucosyl-(1<->1)-ceramide => Lactosylceramide. alpha-D-Galactosyl-(1->4)-beta-D-galactosyl-(1->4)-beta-D-glucosyl-(1<->1)-ceramide + H2O <=> D-Galactose + Lactosylceramide (R03618, EC 3.2.1.22). Catalysed by alpha-galactosidase: EO776_01625.
